Organism: Levilactobacillus hammesii DSM 16381. Proteins placed by automatic annotation (unreviewed entries).

Sub-pathway: (R)-pantoate from 3-methyl-2-oxobutanoate
Step 2 of 2: 2-dehydropantoate 2-reductase (EC 1.1.1.169). Genes: FD28_GL000508 (A0A0R1UMC1)
  (R)-pantoate + NADP(+) = 2-dehydropantoate + NADPH + H(+) [RHEA:16233]

Pathway: (R)-pantothenate biosynthesis (cofactor biosynthesis) in Levilactobacillus hammesii DSM 16381.
